Glycolysis in Neoluteolibacter luteus

Class: Carbohydrate degradation. Proteins placed by automatic annotation (unreviewed entries).

Sub-pathway: D-glyceraldehyde 3-phosphate and glycerone phosphate from D-glucose
Step 2 of 4: glucose-6-phosphate isomerase (EC 5.3.1.9). Genes: pgi (HHL09_20230, A0A858RM22)
  alpha-D-glucose 6-phosphate = beta-D-fructose 6-phosphate [RHEA:11816]
Step 3 of 4: 6-phosphofructokinase (EC 2.7.1.11). Genes: HHL09_15060 (A0A858RKY8), pfkA (HHL09_25535, A0A858RRF9)
  beta-D-fructose 6-phosphate + ATP = beta-D-fructose 1,6-bisphosphate + ADP + H(+) [RHEA:16109]
Step 3 of 4: 6-phosphofructokinase (EC 2.7.1.11); diphosphate--fructose-6-phosphate 1-phosphotransferase (EC 2.7.1.90). Genes: HHL09_07835 (A0A858RGP5)
  beta-D-fructose 6-phosphate + ATP = beta-D-fructose 1,6-bisphosphate + ADP + H(+) [RHEA:16109]
  beta-D-fructose 6-phosphate + diphosphate = beta-D-fructose 1,6-bisphosphate + phosphate + H(+) [RHEA:13613]
Step 4 of 4: fructose-bisphosphate aldolase (EC 4.1.2.13). Genes: fbaA (HHL09_13840, A0A858RK26)
  beta-D-fructose 1,6-bisphosphate = D-glyceraldehyde 3-phosphate + dihydroxyacetone phosphate [RHEA:14729]

Sub-pathway: D-glyceraldehyde 3-phosphate from glycerone phosphate
Step 1 of 1: triose-phosphate isomerase (EC 5.3.1.1). Genes: tpiA (HHL09_18200, A0A858RK12)
  D-glyceraldehyde 3-phosphate = dihydroxyacetone phosphate [RHEA:18585]

Sub-pathway: pyruvate from D-glyceraldehyde 3-phosphate
Step 2 of 5: phosphoglycerate kinase (EC 2.7.2.3). Genes: pgk (HHL09_18195, A0A858RLM0)
  (2R)-3-phosphoglycerate + ATP = (2R)-3-phospho-glyceroyl phosphate + ADP [RHEA:14801]
Step 3 of 5: phosphoglycerate mutase (2,3-diphosphoglycerate-dependent) (EC 5.4.2.11); phosphoglycerate mutase (2,3-diphosphoglycerate-independent) (EC 5.4.2.12). Genes: gpmI (HHL09_18755, A0A858RLY2)
  (2R)-2-phosphoglycerate = (2R)-3-phosphoglycerate [RHEA:15901]
Step 4 of 5: phosphopyruvate hydratase (EC 4.2.1.11). Genes: eno (HHL09_22100, A0A858RP19)
  (2R)-2-phosphoglycerate = phosphoenolpyruvate + H2O [RHEA:10164]
Step 5 of 5: pyruvate kinase (EC 2.7.1.40). Genes: pyk (HHL09_01435, A0A858REA8)
  pyruvate + ATP = phosphoenolpyruvate + ADP + H(+) [RHEA:18157]
